Organism: Fusarium mexicanum. Proteins placed by automatic annotation (unreviewed entries).

Member: 2-(3-amino-3-carboxypropyl)histidine synthase (EC 2.5.1.108). Genes: FMEXI_6072 (A0A8H5MYF3)
  L-histidyl-[translation elongation factor 2] + S-adenosyl-L-methionine = 2-[(3S)-amino-3-carboxypropyl]-L-histidyl-[translation elongation factor 2] + S-methyl-5'-thioadenosine + H(+) [RHEA:36783]
Member: diphthine methyl ester synthase (EC 2.1.1.314). Genes: FMEXI_8493 (A0A8H5MU84)
  2-[(3S)-amino-3-carboxypropyl]-L-histidyl-[translation elongation factor 2] + 4 S-adenosyl-L-methionine = diphthine methyl ester-[translation elongation factor 2] + 4 S-adenosyl-L-homocysteine + 3 H(+) [RHEA:42652]
Member. Genes: FMEXI_12016 (A0A8H5IA24)
  2 [3Fe-4S](0)-[protein] + 2 Fe(2+)-[Dph3] + NADH = 2 [4Fe-4S](1+)-[protein] + 2 [Dph3] + NAD(+) + H(+) [RHEA:71239]
  [3Fe-4S](1+)-[protein] + Fe(2+)-[Dph3] = [3Fe-4S](0)-[protein] + Fe(3+)-[Dph3] [RHEA:71235]
Other members. Genes: FMEXI_6977 (A0A8H5IX91), FMEXI_8828 (A0A8H5MRF0)

Pathway: peptidyl-diphthamide biosynthesis (protein modification) in Fusarium mexicanum.
